A KEGG organism pathway
Organism: Blastomyces gilchristii (Eukaryotes > Fungi > Ascomycetes > Eurotiomycetes)
Derived from the reference map by orthology, which does not show that the pathway is active here.

[Reaction sequence 1]
1) Pyruvate + Thiamin diphosphate => 2-(alpha-Hydroxyethyl)thiamine diphosphate. Pyruvate + Thiamin diphosphate <=> 2-(alpha-Hydroxyethyl)thiamine diphosphate + CO2 (R00014, EC 1.2.4.1). Catalysed by pyruvate dehydrogenase E1 component subunit alpha: BDBG_06122; pyruvate dehydrogenase E1 component subunit beta: BDBG_09198.
2) 2-(alpha-Hydroxyethyl)thiamine diphosphate + Enzyme N6-(lipoyl)lysine <=> [Dihydrolipoyllysine-residue acetyltransferase] S-acetyldihydrolipoyllysine + Thiamin diphosphate (R03270, EC 1.2.4.1). Catalysed by pyruvate dehydrogenase E1 component subunit alpha: BDBG_06122; pyruvate dehydrogenase E1 component subunit beta: BDBG_09198.
3) [Dihydrolipoyllysine-residue acetyltransferase] S-acetyldihydrolipoyllysine => Acetyl-CoA + Enzyme N6-(dihydrolipoyl)lysine. Acetyl-CoA + Enzyme N6-(dihydrolipoyl)lysine <=> CoA + [Dihydrolipoyllysine-residue acetyltransferase] S-acetyldihydrolipoyllysine (R02569, EC 2.3.1.12). Catalysed by pyruvate dehydrogenase E2 component (dihydrolipoyllysine-residue acetyltransferase): BDBG_05733.
  Alternative to steps 1-3: Pyruvate => Acetyl-CoA. Pyruvate + CoA + NAD+ <=> Acetyl-CoA + CO2 + NADH + H+ (R00209, EC 1.2.1.104). Catalysed by pyruvate dehydrogenase E1 component subunit alpha: BDBG_06122; pyruvate dehydrogenase E1 component subunit beta: BDBG_09198; dihydrolipoyl dehydrogenase: BDBG_05112; pyruvate dehydrogenase E2 component (dihydrolipoyllysine-residue acetyltransferase): BDBG_05733.
4) Enzyme N6-(dihydrolipoyl)lysine <=> Enzyme N6-(lipoyl)lysine. Enzyme N6-(dihydrolipoyl)lysine + NAD+ <=> Enzyme N6-(lipoyl)lysine + NADH + H+ (R07618, EC 1.8.1.4). Catalysed by dihydrolipoyl dehydrogenase: BDBG_05112.

[Reaction sequence 2]
1) Glycine + Lipoylprotein <=> [Protein]-S8-aminomethyldihydrolipoyllysine + CO2 (R03425, EC 1.4.4.2). Catalysed by glycine cleavage system P protein (glycine dehydrogenase): BDBG_08691.
2) [Protein]-S8-aminomethyldihydrolipoyllysine + Tetrahydrofolate <=> Dihydrolipoylprotein + 5,10-Methylenetetrahydrofolate + Ammonia (R04125, EC 2.1.2.10). Catalysed by glycine cleavage system T protein (aminomethyltransferase): BDBG_06810.
3) Dihydrolipoylprotein <=> Lipoylprotein. Dihydrolipoylprotein + NAD+ <=> Lipoylprotein + NADH + H+ (R03815, EC 1.8.1.4). Catalysed by dihydrolipoyl dehydrogenase: BDBG_05112.
4) From the substrate of step 2: Glycine + Tetrahydrofolate => Ammonia + 5,10-Methylenetetrahydrofolate. Glycine + Tetrahydrofolate + NAD+ <=> 5,10-Methylenetetrahydrofolate + Ammonia + CO2 + NADH + H+ (R01221, EC 1.4.1.27). Catalysed by glycine cleavage system P protein (glycine dehydrogenase): BDBG_08691; dihydrolipoyl dehydrogenase: BDBG_05112; glycine cleavage system T protein (aminomethyltransferase): BDBG_06810; glycine cleavage system H protein: BDBG_09349.

[Reaction sequence 3]
1) Octanoyl-[acp] => [Glycine cleavage system H]-N6-octanoyl-L-lysine. Octanoyl-[acp] + Glycine cleavage system H <=> [Glycine cleavage system H]-N6-octanoyl-L-lysine + Acyl-carrier protein (R12428, EC 2.3.1.181). Catalysed by lipoyl(octanoyl) transferase 2: BDBG_06737.
2) [Glycine cleavage system H]-N6-octanoyl-L-lysine => Dihydrolipoylprotein. [Glycine cleavage system H]-N6-octanoyl-L-lysine + [Fe-S] cluster scaffold protein carrying a [4Fe-4S]2+ cluster + 2 S-Adenosyl-L-methionine + 2 Reduced [2Fe-2S] ferredoxin + 8 H+ <=> Dihydrolipoylprotein + [Fe-S] cluster scaffold protein + 2 Hydrogen sulfide + 4 Fe2+ + 2 L-Methionine + 2 5'-Deoxyadenosine + 2 Oxidized [2Fe-2S] ferredoxin (R12424, EC 2.8.1.8). Catalysed by lipoyl synthase: BDBG_06713.

[Further reactions]
  [Lipoyl-carrier protein E2]-N6-octanoyl-L-lysine => Enzyme N6-(dihydrolipoyl)lysine. [Lipoyl-carrier protein E2]-N6-octanoyl-L-lysine + [Fe-S] cluster scaffold protein carrying a [4Fe-4S]2+ cluster + 2 S-Adenosyl-L-methionine + 2 Reduced [2Fe-2S] ferredoxin + 8 H+ <=> Enzyme N6-(dihydrolipoyl)lysine + [Fe-S] cluster scaffold protein + 2 Hydrogen sulfide + 4 Fe2+ + 2 L-Methionine + 2 5'-Deoxyadenosine + 2 Oxidized [2Fe-2S] ferredoxin (R12423, EC 2.8.1.8). Catalysed by lipoyl synthase: BDBG_06713.
  Links Enzyme N6-(dihydrolipoyl)lysine + 2-Methylpropanoyl-CoA and [Dihydrolipoyllysine-residue (2-methylpropanoyl)transferase] S-(2-methylpropanoyl)dihydrolipoyllysine. 2-Methylpropanoyl-CoA + Enzyme N6-(dihydrolipoyl)lysine <=> CoA + [Dihydrolipoyllysine-residue (2-methylpropanoyl)transferase] S-(2-methylpropanoyl)dihydrolipoyllysine (R02662, EC 2.3.1.168). Catalysed by 2-oxoisovalerate dehydrogenase E2 component (dihydrolipoyl transacylase): BDBG_05874.
  Links Enzyme N6-(dihydrolipoyl)lysine + (S)-2-Methylbutanoyl-CoA and [Dihydrolipoyllysine-residue (2-methylpropanoyl)transferase] S-(2-methylbutanoyl)dihydrolipoyllysine. (S)-2-Methylbutanoyl-CoA + Enzyme N6-(dihydrolipoyl)lysine <=> CoA + [Dihydrolipoyllysine-residue (2-methylpropanoyl)transferase] S-(2-methylbutanoyl)dihydrolipoyllysine (R03174, EC 2.3.1.168). Catalysed by 2-oxoisovalerate dehydrogenase E2 component (dihydrolipoyl transacylase): BDBG_05874.
  Links Enzyme N6-(dihydrolipoyl)lysine + 3-Methylbutanoyl-CoA and [Dihydrolipoyllysine-residue (2-methylpropanoyl)transferase] S-(3-methylbutanoyl)dihydrolipoyllysine. 3-Methylbutanoyl-CoA + Enzyme N6-(dihydrolipoyl)lysine <=> CoA + [Dihydrolipoyllysine-residue (2-methylpropanoyl)transferase] S-(3-methylbutanoyl)dihydrolipoyllysine (R04097, EC 2.3.1.168). Catalysed by 2-oxoisovalerate dehydrogenase E2 component (dihydrolipoyl transacylase): BDBG_05874.
  2-Oxoglutarate + Thiamin diphosphate => 3-Carboxy-1-hydroxypropyl-ThPP. 2-Oxoglutarate + Thiamin diphosphate <=> 3-Carboxy-1-hydroxypropyl-ThPP + CO2 (R00621, EC 1.2.4.2). Catalysed by 2-oxoglutarate dehydrogenase E1 component: BDBG_07244.
  3-Carboxy-1-hydroxypropyl-ThPP + Enzyme N6-(lipoyl)lysine <=> [Dihydrolipoyllysine-residue succinyltransferase] S-succinyldihydrolipoyllysine + Thiamin diphosphate (R03316, EC 1.2.4.2). Catalysed by 2-oxoglutarate dehydrogenase E1 component: BDBG_07244.
  Links Thiamin diphosphate + 3-Methyl-2-oxobutanoic acid and 2-Methyl-1-hydroxypropyl-ThPP. 3-Methyl-2-oxobutanoic acid + Thiamin diphosphate <=> 2-Methyl-1-hydroxypropyl-ThPP + CO2 (R07599, EC 1.2.4.4). Catalysed by 2-oxoisovalerate dehydrogenase E1 component subunit alpha: BDBG_02073; 2-oxoisovalerate dehydrogenase E1 component subunit beta: BDBG_03949.
  Links 2-Methyl-1-hydroxypropyl-ThPP + Enzyme N6-(lipoyl)lysine and Thiamin diphosphate + [Dihydrolipoyllysine-residue (2-methylpropanoyl)transferase] S-(2-methylpropanoyl)dihydrolipoyllysine. 2-Methyl-1-hydroxypropyl-ThPP + Enzyme N6-(lipoyl)lysine <=> [Dihydrolipoyllysine-residue (2-methylpropanoyl)transferase] S-(2-methylpropanoyl)dihydrolipoyllysine + Thiamin diphosphate (R07600, EC 1.2.4.4). Catalysed by 2-oxoisovalerate dehydrogenase E1 component subunit alpha: BDBG_02073; 2-oxoisovalerate dehydrogenase E1 component subunit beta: BDBG_03949.
  Links Thiamin diphosphate + 4-Methyl-2-oxopentanoate and 3-Methyl-1-hydroxybutyl-ThPP. 4-Methyl-2-oxopentanoate + Thiamin diphosphate <=> 3-Methyl-1-hydroxybutyl-ThPP + CO2 (R07601, EC 1.2.4.4). Catalysed by 2-oxoisovalerate dehydrogenase E1 component subunit alpha: BDBG_02073; 2-oxoisovalerate dehydrogenase E1 component subunit beta: BDBG_03949.
  Links 3-Methyl-1-hydroxybutyl-ThPP + Enzyme N6-(lipoyl)lysine and Thiamin diphosphate + [Dihydrolipoyllysine-residue (2-methylpropanoyl)transferase] S-(3-methylbutanoyl)dihydrolipoyllysine. 3-Methyl-1-hydroxybutyl-ThPP + Enzyme N6-(lipoyl)lysine <=> [Dihydrolipoyllysine-residue (2-methylpropanoyl)transferase] S-(3-methylbutanoyl)dihydrolipoyllysine + Thiamin diphosphate (R07602, EC 1.2.4.4). Catalysed by 2-oxoisovalerate dehydrogenase E1 component subunit alpha: BDBG_02073; 2-oxoisovalerate dehydrogenase E1 component subunit beta: BDBG_03949.
  Links Thiamin diphosphate + (S)-3-Methyl-2-oxopentanoic acid and 2-Methyl-1-hydroxybutyl-ThPP. (S)-3-Methyl-2-oxopentanoic acid + Thiamin diphosphate <=> 2-Methyl-1-hydroxybutyl-ThPP + CO2 (R07603, EC 1.2.4.4). Catalysed by 2-oxoisovalerate dehydrogenase E1 component subunit alpha: BDBG_02073; 2-oxoisovalerate dehydrogenase E1 component subunit beta: BDBG_03949.
  Links 2-Methyl-1-hydroxybutyl-ThPP + Enzyme N6-(lipoyl)lysine and Thiamin diphosphate + [Dihydrolipoyllysine-residue (2-methylpropanoyl)transferase] S-(2-methylbutanoyl)dihydrolipoyllysine. 2-Methyl-1-hydroxybutyl-ThPP + Enzyme N6-(lipoyl)lysine <=> [Dihydrolipoyllysine-residue (2-methylpropanoyl)transferase] S-(2-methylbutanoyl)dihydrolipoyllysine + Thiamin diphosphate (R07604, EC 1.2.4.4). Catalysed by 2-oxoisovalerate dehydrogenase E1 component subunit alpha: BDBG_02073; 2-oxoisovalerate dehydrogenase E1 component subunit beta: BDBG_03949.
  [Dihydrolipoyllysine-residue succinyltransferase] S-glutaryldihydrolipoyllysine => Enzyme N6-(dihydrolipoyl)lysine + Glutaryl-CoA. Glutaryl-CoA + Enzyme N6-(dihydrolipoyl)lysine <=> CoA + [Dihydrolipoyllysine-residue succinyltransferase] S-glutaryldihydrolipoyllysine (R02571, EC 2.3.1.61). Catalysed by 2-oxoglutarate dehydrogenase E2 component (dihydrolipoamide succinyltransferase): BDBG_05059.
  [Dihydrolipoyllysine-residue succinyltransferase] S-succinyldihydrolipoyllysine => Succinyl-CoA + Enzyme N6-(dihydrolipoyl)lysine. Succinyl-CoA + Enzyme N6-(dihydrolipoyl)lysine <=> CoA + [Dihydrolipoyllysine-residue succinyltransferase] S-succinyldihydrolipoyllysine (R02570, EC 2.3.1.61). Catalysed by 2-oxoglutarate dehydrogenase E2 component (dihydrolipoamide succinyltransferase): BDBG_05059.
  (R)-Lipoate => Lipoyl-AMP. ATP + (R)-Lipoate <=> Diphosphate + Lipoyl-AMP (R07770, EC 6.3.1.20). Catalysed by lipoate---protein ligase: BDBG_02571.
  Octanoic acid => [Lipoyl-carrier protein E2]-N6-octanoyl-L-lysine. ATP + Octanoic acid + Lipoyl-carrier protein E2 <=> [Lipoyl-carrier protein E2]-N6-octanoyl-L-lysine + AMP + Diphosphate (R12429, EC 6.3.1.20). Catalysed by lipoate---protein ligase: BDBG_02571.
  (R)-Lipoate => Lipoylprotein. ATP + (R)-Lipoate + Glycine cleavage system H <=> Lipoylprotein + AMP + Diphosphate (R12433, EC 6.3.1.20). Catalysed by lipoate---protein ligase: BDBG_02571.
  Dihydrolipoate => Dihydrolipoyl-AMP. ATP + Dihydrolipoate <=> Dihydrolipoyl-AMP + Diphosphate (R12434). Catalysed by lipoate---protein ligase: BDBG_02571.
  (R)-Lipoate => Enzyme N6-(lipoyl)lysine. ATP + (R)-Lipoate + Lipoyl-carrier protein E2 <=> Enzyme N6-(lipoyl)lysine + AMP + Diphosphate (R12449, EC 6.3.1.20). Catalysed by lipoate---protein ligase: BDBG_02571.

Name of this pathway: Lipoic acid metabolism - Blastomyces gilchristii
KEGG pathway bgh00785
Class: Metabolism > Metabolism of cofactors and vitamins

[Modules complete in this genome]
  Glycine cleavage system (M00621)
  Pyruvate oxidation, pyruvate => acetyl-CoA (M00307)
  Lipoic acid biosynthesis, eukaryotes, octanoyl-ACP => dihydrolipoyl-H (M00882)
